# Protein modification > targeting peptide maturation > endomembrane system > SPC endoplasmic signal peptidase complex > component SPCs1

Organism: Physcomitrium patens
Source: MapMan bin assignment (PLAZA 5.0)

Genes assigned to this bin (3):
- Pp3c3_460
- LOC112287297 (signal peptidase complex subunit 1 pseudogene)
- LOC112280985 (signal peptidase complex subunit 1)

Identifier: 18.11.1.1.2
Parent bin: Protein modification > targeting peptide maturation > endomembrane system > SPC endoplasmic signal peptidase complex
